Organism: Elaeis guineensis
Source: MapMan bin assignment (PLAZA 5.0)

Genes assigned to this bin (1):
- p5.00_sc00085_p0041

MapMan bin: Photosynthesis > calvin cycle > ribulose-1,5-bisphosphat carboxylase/oxygenase (RuBisCo) activity > RuBisCo assembly > assembly factor (RAF1)
Identifier: 1.2.1.2.5
Parent bin: Photosynthesis > calvin cycle > ribulose-1,5-bisphosphat carboxylase/oxygenase (RuBisCo) activity > RuBisCo assembly
